TCA cycle in Herbiconiux SALV-R1

Genome GCF_013113715.1 (Actinomycetota); 10 of 16 orthologous groups present.

- GltA, Citrate synthase (COG0372; EC 2.3.3.16): HL652_RS10050 (WP_253743855.1, 417 aa), HL652_RS20635 (WP_171707042.1, 384 aa)
- AcnA, Aconitase A (COG1048; EC 4.2.1.3): HL652_RS08405 (WP_171704917.1, 945 aa), HL652_RS17965 (WP_171706579.1, 656 aa)
- Icd, Isocitrate dehydrogenase (COG0538; EC 1.1.1.42): HL652_RS01615 (WP_171703687.1, 406 aa)
- LeuB, Isocitrate dehydrogenase (COG0473; EC 1.1.1.42): HL652_RS12095 (WP_171705547.1, 357 aa)
- SucA, 2-oxoglutarate dehydrogenase complex, dehydrogenase (E1) component (COG0567; EC 1.2.4.2): HL652_RS09380 (WP_171705088.1, 1277 aa)
- SucD, Succinyl-CoA synthetase, alpha subunit (COG0074; EC 6.2.1.5): HL652_RS01560 (WP_171703677.1, 301 aa)
- SucC, Succinyl-CoA synthetase, beta subunit (COG0045; EC 6.2.1.5): HL652_RS01555 (WP_171703676.1, 391 aa)
- SdhA, Succinate dehydrogenase, flavoprotein subunit (COG1053; EC 1.3.5.1): HL652_RS13225 (WP_253743260.1, 606 aa), HL652_RS15935 (WP_171706220.1, 577 aa)
- SdhB/FrdB, Succinate dehydrogenase, Fe-S protein subunit (COG0479; EC 1.3.5.1): HL652_RS13230 (WP_171705754.1, 256 aa)
- FumC, Fumarase hydratase, class II (COG0114; EC 4.2.1.2): HL652_RS10270 (WP_253743863.1, 456 aa)
Not found in this genome: AcnB (COG1049), IcdM (COG2838), TtdA (COG1951), FumA (COG1838), Mdh (COG0039), AllD (COG2055)
